Organism: Saccharothrix ecbatanensis. Proteins placed by automatic annotation (unreviewed entries).

Sub-pathway: L-glutamate from L-proline
Step 1 of 2: proline dehydrogenase (EC 1.5.5.2). Genes: F4560_006123 (A0A7W9HQ57), F4560_007901 (A0A7W9HUC1)
  L-proline + a quinone = (S)-1-pyrroline-5-carboxylate + a quinol + H(+) [RHEA:23784]
Step 2 of 2: L-glutamate gamma-semialdehyde dehydrogenase (EC 1.2.1.88). Genes: F4560_007902 (A0A7W9HUE1)
  L-glutamate 5-semialdehyde + NAD(+) + H2O = L-glutamate + NADH + 2 H(+) [RHEA:30235]

Pathway: L-proline degradation into L-glutamate (amino-acid degradation) in Saccharothrix ecbatanensis.
